MapMan bin: Protein modification > lipidation > Cys-linked prenylation
Species: Panicum hallii
Database: MapMan bin assignment (PLAZA 5.0)
Identifier: 18.3.2
Parent bin: Protein modification > lipidation
Child terms with annotated genes: Protein modification > lipidation > Cys-linked prenylation > type-I protein prenyltransferase heterodimer (3); Protein modification > lipidation > Cys-linked prenylation > farnesyl-L-cysteine lyase (FLCY) (1)

Protein modification > lipidation > Cys-linked prenylation > type-I protein prenyltransferase heterodimer (3):
Pahal.2G330000, Pahal.5G167400, Pahal.5G474000

Protein modification > lipidation > Cys-linked prenylation > farnesyl-L-cysteine lyase (FLCY) (1):
Pahal.7G351300
